# Nitrosomonas ureae Nm15

Carbohydrate-active enzymes of this genome, by CAZy family (locus or protein name [GenBank protein]).
Taxonomy ID: 44577
Lineage: cellular organisms; Bacteria; Pseudomonadati; Pseudomonadota; Betaproteobacteria; Nitrosomonadales; Nitrosomonadaceae; Nitrosomonas
Glycoside Hydrolases (GH) in 16 proteins; GlycosylTransferases (GT) in 26 proteins; Polysaccharide Lyases (PL) in 1 proteins; Auxiliary Activitys (AA) in 2 proteins; Carbohydrate-Binding Modules (CBM) in 4 proteins

GH3
  SAMN06296273_2755 [SNX61301.1]
GH13
  SAMN06296273_1762 [SNX60300.1]
GH19
  SAMN06296273_2500 [SNX61044.1]
GH23
  SAMN06296273_0921 [SNX59474.1]
  SAMN06296273_1990 [SNX60525.1]
GH23+CBM50+CBM50
  SAMN06296273_2796 [SNX61343.1]
GH57
  SAMN06296273_2421 [SNX60962.1]
  SAMN06296273_2422 [SNX60963.1]
GH73
  SAMN06296273_0602 [SNX59162.1]
GH102
  SAMN06296273_1601 [SNX60140.1]
GH103
  SAMN06296273_2364 [SNX60901.1]
GH186
  SAMN06296273_0801 [SNX59362.1]
GHnc
  SAMN06296273_2392 [SNX60931.1]
  SAMN06296273_1539 [SNX60080.1]
  SAMN06296273_1916 [SNX60451.1]
GT1
  SAMN06296273_2908 [SNX61458.1]
  SAMN06296273_1826 [SNX60365.1]
GT2
  SAMN06296273_0778 [SNX59339.1]
  SAMN06296273_1470 [SNX60011.1]
  SAMN06296273_0800 [SNX59361.1]
  SAMN06296273_1621 [SNX60160.1]
  SAMN06296273_1508 [SNX60049.1]
  SAMN06296273_2544 [SNX61091.1]
  SAMN06296273_0835 [SNX59396.1]
GT2+GT2+GTnc
  SAMN06296273_2197 [SNX60725.1]
GT4
  SAMN06296273_2200 [SNX60729.1]
  SAMN06296273_0098 [SNX58633.1]
  SAMN06296273_2646 [SNX61191.1]
  SAMN06296273_1763 [SNX60301.1]
  SAMN06296273_0100 [SNX58635.1]
GT5
  SAMN06296273_2424 [SNX60965.1]
GT26
  SAMN06296273_0101 [SNX58636.1]
GT28
  SAMN06296273_1940 [SNX60474.1]
GT35
  SAMN06296273_0125 [SNX58661.1]
GT51
  SAMN06296273_2891 [SNX61439.1]
GT104
  SAMN06296273_1123 [SNX59685.1]
GT119
  SAMN06296273_1941 [SNX60475.1]
  SAMN06296273_1915 [SNX60450.1]
GT121
  SAMN06296273_1469 [SNX60010.1]
GTnc
  SAMN06296273_2647 [SNX61192.1]
PL12
  SAMN06296273_1819 [SNX60358.1]
AA5
  SAMN06296273_1661 [SNX60198.1]
  SAMN06296273_2037 [SNX60571.1]
CBM48+GH13
  SAMN06296273_2419 [SNX60960.1]
CBM50
  SAMN06296273_2215 [SNX60744.1]
  SAMN06296273_0854 [SNX59415.1]